MapMan bin: Protein biosynthesis > ribosome biogenesis > rRNA biosynthesis > ITS1 rRNA removal > assembly factor (BRIX1)
Species: Oryza sativa Japonica Group
Database: MapMan bin assignment (MapMan store resource 541)
Identifier: 17.1.1.8.1
Parent bin: Protein biosynthesis > ribosome biogenesis > rRNA biosynthesis > ITS1 rRNA removal

Genes assigned to this bin (1):
- LOC4329832 (ribosome biogenesis protein BRX1 homolog 2)
